Biotin metabolism - Rickettsia rhipicephali
KEGG pathway rre00780
Organism: Rickettsia rhipicephali (Prokaryotes > Bacteria > Alphaproteobacteria > Rickettsia)
Genes are placed on KEGG's reference pathway by orthology. The organism may not use every step.
Class: Metabolism > Metabolism of cofactors and vitamins

[Pimeloyl-ACP biosynthesis, BioC-BioH pathway, malonyl-ACP => pimeloyl-ACP (module M00572, partly present)]
(1) Malonyl-[acyl-carrier protein] => Malonyl-[acp] methyl ester. Reaction R09543. No gene is listed for this step.
(2) Malonyl-[acp] methyl ester => 3-Ketoglutaryl-[acp] methyl ester. Malonyl-[acp] methyl ester + Malonyl-[acyl-carrier protein] <=> 3-Ketoglutaryl-[acp] methyl ester + CO2 + Acyl-carrier protein (R10115, EC 2.3.1.179). Catalysed by 3-oxoacyl-[acyl-carrier-protein] synthase II: MCC_07215.
(3) 3-Ketoglutaryl-[acp] methyl ester => 3-Hydroxyglutaryl-[acp] methyl ester. 3-Ketoglutaryl-[acp] methyl ester + NADPH + H+ <=> 3-Hydroxyglutaryl-[acp] methyl ester + NADP+ (R10116, EC 1.1.1.100). Catalysed by 3-oxoacyl-[acyl-carrier protein] reductase: fabG (MCC_07225).
(4) 3-Hydroxyglutaryl-[acp] methyl ester => Enoylglutaryl-[acp] methyl ester. 3-Hydroxyglutaryl-[acp] methyl ester <=> Enoylglutaryl-[acp] methyl ester + H2O (R10117, EC 4.2.1.59). Catalysed by 3-hydroxyacyl-[acyl-carrier-protein] dehydratase: fabZ (MCC_00690).
(5) Enoylglutaryl-[acp] methyl ester => Glutaryl-[acp] methyl ester. Enoylglutaryl-[acp] methyl ester + NADPH + H+ <=> Glutaryl-[acp] methyl ester + NADP+ (R10118, EC 1.3.1.10). Catalysed by enoyl-[acyl-carrier protein] reductase I: MCC_03355.
(6) Glutaryl-[acp] methyl ester => 3-Ketopimeloyl-[acp] methyl ester. Glutaryl-[acp] methyl ester + Malonyl-[acyl-carrier protein] <=> 3-Ketopimeloyl-[acp] methyl ester + CO2 + Acyl-carrier protein (R10119, EC 2.3.1.179). Catalysed by 3-oxoacyl-[acyl-carrier-protein] synthase II: MCC_07215.
(7) 3-Ketopimeloyl-[acp] methyl ester => 3-Hydroxypimeloyl-[acp] methyl ester. 3-Ketopimeloyl-[acp] methyl ester + NADPH + H+ <=> 3-Hydroxypimeloyl-[acp] methyl ester + NADP+ (R10120, EC 1.1.1.100). Catalysed by 3-oxoacyl-[acyl-carrier protein] reductase: fabG.
(8) 3-Hydroxypimeloyl-[acp] methyl ester => Enoylpimeloyl-[acp] methyl ester. 3-Hydroxypimeloyl-[acp] methyl ester <=> Enoylpimeloyl-[acp] methyl ester + H2O (R10121, EC 4.2.1.59). Catalysed by 3-hydroxyacyl-[acyl-carrier-protein] dehydratase: fabZ.
(9) Enoylpimeloyl-[acp] methyl ester => Pimeloyl-[acyl-carrier protein] methyl ester. Enoylpimeloyl-[acp] methyl ester + NADPH + H+ <=> Pimeloyl-[acyl-carrier protein] methyl ester + NADP+ (R10122, EC 1.3.1.10). Catalysed by enoyl-[acyl-carrier protein] reductase I: MCC_03355.
(10) Pimeloyl-[acyl-carrier protein] methyl ester => Pimeloyl-[acyl-carrier protein]. Reaction R09725. No gene is listed for this step.

[Further reactions]
Biotin => Biotinyl-5'-AMP. ATP + Biotin <=> Diphosphate + Biotinyl-5'-AMP (R01074, EC 6.3.4.15). Catalysed by BirA family transcriptional regulator, biotin operon repressor / biotin---[acetyl-CoA-carboxylase] ligase: MCC_04400.
Biotinyl-5'-AMP => Holo-[carboxylase]. Biotinyl-5'-AMP + Apo-[carboxylase] <=> AMP + Holo-[carboxylase] (R05145, EC 6.3.4.15). Catalysed by BirA family transcriptional regulator, biotin operon repressor / biotin---[acetyl-CoA-carboxylase] ligase: MCC_04400.
